One subsystem of Path2Models BMID000000140999, a genome-scale metabolic model of Glaciecola sp. (strain 4H-3-7+YE-5): 1 reaction and 2 genes.
The model assigns no subsystems; reactions are grouped by the KEGG pathway of their KEGG reaction, so a group may be only a fragment of its pathway. Arrows are two-way because the pipeline did not curate directions.

1. dTDPglucose 4,6-hydro-lyase, EC 4.2.1.46
   H2O + dTDP-4-dehydro-6-deoxy-alpha-D-glucose ⇌ dTDP-alpha-D-glucose  (intracellular)
   Genes: Glaag_2135 or MetaCyc_GH3Q_2189_MONOMER
   KEGG R06513

Genes: Glaag_2135, MetaCyc_GH3Q_2189_MONOMER

Subsystem: Biosynthesis of vancomycin group antibiotics